Protein glycosylation in Agathobacter rectalis ATCC 33656

Class: Protein modification. Proteins placed by automatic annotation (unreviewed entries).

Member. Genes: gtfA (EUBREC_2507, C4ZG32)
  L-seryl-[protein] + UDP-N-acetyl-alpha-D-glucosamine = 3-O-[N-acetyl-alpha-D-glucosaminyl]-L-seryl-[protein] + UDP + H(+) [RHEA:59872]
Other members. Genes: gtfB (EUBREC_2506, C4ZG31), gtf3 (EUBREC_2517, C4ZG42)
